A KEGG organism pathway
Organism: Arachnia rubra (Prokaryotes > Bacteria > Actinomycetota > Arachnia)
Genes are placed on KEGG's reference pathway by orthology. The organism may not use every step.

Reactions
Cys-Gly => Glycine + L-Cysteine. Cys-Gly + H2O <=> L-Cysteine + Glycine (R00899, EC 3.4.11.1, 3.4.11.2). Catalysed by leucyl aminopeptidase: J5A65_05405; aminopeptidase N: pepN (J5A65_06315).
R-S-Cysteinylglycine => S-Substituted L-cysteine + Glycine. R-S-Cysteinylglycine + H2O <=> S-Substituted L-cysteine + Glycine (R04951, EC 3.4.11.1, 3.4.11.2). Catalysed by leucyl aminopeptidase: J5A65_05405; aminopeptidase N: pepN.
NADP+ => NADPH. Isocitrate + NADP+ <=> 2-Oxoglutarate + CO2 + NADPH + H+ (R00267, EC 1.1.1.42). Catalysed by isocitrate dehydrogenase: J5A65_03280.
NADP+ => NADPH. 6-Phospho-D-gluconate + NADP+ <=> D-Ribulose 5-phosphate + CO2 + NADPH + H+ (R01528, EC 1.1.1.44). Catalysed by 6-phosphogluconate dehydrogenase: gndA (J5A65_06295).
NADP+ => NADPH. beta-D-Glucose 6-phosphate + NADP+ <=> D-Glucono-1,5-lactone 6-phosphate + NADPH + H+ (R02736, EC 1.1.1.363, 1.1.1.49). Catalysed by glucose-6-phosphate 1-dehydrogenase: J5A65_09885.

The pathway described above: Glutathione metabolism - Arachnia rubra
KEGG pathway arub00480
Class: Metabolism > Metabolism of other amino acids
